RNA Polymerase I Promoter Clearance

Organism: Canis familiaris
Source: Reactome R-CFA-73854; GO: transcription initiation at RNA polymerase I promoter (GO:0006361)

Inferred computationally, by protein orthology, from the curated human pathway; names of forms and residue numbers follow that pathway's proteins.

Evidence (PubMed): 14969726

Parent pathway: RNA Polymerase I Transcription
Child pathways:
- RNA Polymerase I Promoter Opening
- RNA Polymerase I Promoter Escape
- RNA Polymerase I Transcription Initiation

Members (sub-pathways included) (65): A0A8I3MSU0, A0A8I3N9U0, A0A8I3NGV0, A0A8I3NWA6, A0A8I3NZV6, A0A8I3Q0G1, A0A8I3Q3X7, CBX3, CCNH, CHD3, CHD4, EHMT2, ERCC2, ERCC3, ERCC6, GATAD2A, GATAD2B, GTF2H1, GTF2H3, GTF2H4, GTF2H5, H2AC16, H2AC4, H2AC6, H2AJ, H2AX, H2AZ2, H2BC10, H2BC15, H2BC2, H2BC21, H2BC26, H2BC27, H2BC3, H3C4, HDAC1, HDAC2, LOC119867697, LOC119871931, LOC119877881, LOC119877882, LOC478089, LOC612779, MAPK3, MBD2, MBD3, MNAT1, MTA2, POLR1A, POLR1B, POLR1C, POLR1E, POLR1F, POLR1G, POLR1H, POLR2E, POLR2H, POLR2L, RRN3, TAF1A, TAF1B, TBP, TEDC1, TTF1, UBTF